A KEGG organism pathway
Organism: Aedes albopictus (Asian tiger mosquito) (Eukaryotes > Animals > Insects > Diptera)
Derived from the reference map by orthology, which does not show that the pathway is active here.

## Reaction sequence 1
(1) Pyruvate + Thiamin diphosphate => 2-(alpha-Hydroxyethyl)thiamine diphosphate. Pyruvate + Thiamin diphosphate <=> 2-(alpha-Hydroxyethyl)thiamine diphosphate + CO2 (R00014, EC 1.2.4.1). Catalysed by pyruvate dehydrogenase E1 component subunit alpha: 109404988, 109412776, 109416150, 115262661; pyruvate dehydrogenase E1 component subunit beta: Pdhb (109402150).
(2) 2-(alpha-Hydroxyethyl)thiamine diphosphate + Enzyme N6-(lipoyl)lysine <=> [Dihydrolipoyllysine-residue acetyltransferase] S-acetyldihydrolipoyllysine + Thiamin diphosphate (R03270, EC 1.2.4.1). Catalysed by pyruvate dehydrogenase E1 component subunit alpha: 109404988, 109412776, 109416150, 115262661; pyruvate dehydrogenase E1 component subunit beta: Pdhb.
(3) [Dihydrolipoyllysine-residue acetyltransferase] S-acetyldihydrolipoyllysine => Acetyl-CoA + Enzyme N6-(dihydrolipoyl)lysine. Acetyl-CoA + Enzyme N6-(dihydrolipoyl)lysine <=> CoA + [Dihydrolipoyllysine-residue acetyltransferase] S-acetyldihydrolipoyllysine (R02569, EC 2.3.1.12). Catalysed by pyruvate dehydrogenase E2 component (dihydrolipoyllysine-residue acetyltransferase): muc (109425142).
- Alternative to steps 1-3: Pyruvate => Acetyl-CoA. Pyruvate + CoA + NAD+ <=> Acetyl-CoA + CO2 + NADH + H+ (R00209, EC 1.2.1.104). Catalysed by pyruvate dehydrogenase E1 component subunit alpha: 109404988, 109412776, 109416150, 115262661; pyruvate dehydrogenase E1 component subunit beta: Pdhb; dihydrolipoyl dehydrogenase: 109426525; pyruvate dehydrogenase E2 component (dihydrolipoyllysine-residue acetyltransferase): muc.
(4) Enzyme N6-(dihydrolipoyl)lysine <=> Enzyme N6-(lipoyl)lysine. Enzyme N6-(dihydrolipoyl)lysine + NAD+ <=> Enzyme N6-(lipoyl)lysine + NADH + H+ (R07618, EC 1.8.1.4). Catalysed by dihydrolipoyl dehydrogenase: 109426525.

## Reaction sequence 2
(1) Glycine + Lipoylprotein <=> [Protein]-S8-aminomethyldihydrolipoyllysine + CO2 (R03425, EC 1.4.4.2). Catalysed by glycine cleavage system P protein (glycine dehydrogenase): 109419637, 109623011.
(2) [Protein]-S8-aminomethyldihydrolipoyllysine + Tetrahydrofolate <=> Dihydrolipoylprotein + 5,10-Methylenetetrahydrofolate + Ammonia (R04125, EC 2.1.2.10). Catalysed by glycine cleavage system T protein (aminomethyltransferase): 109427059, 115261854, 115265558.
(3) Dihydrolipoylprotein <=> Lipoylprotein. Dihydrolipoylprotein + NAD+ <=> Lipoylprotein + NADH + H+ (R03815, EC 1.8.1.4). Catalysed by dihydrolipoyl dehydrogenase: 109426525.
(4) From the substrate of step 2: Glycine + Tetrahydrofolate => Ammonia + 5,10-Methylenetetrahydrofolate. Glycine + Tetrahydrofolate + NAD+ <=> 5,10-Methylenetetrahydrofolate + Ammonia + CO2 + NADH + H+ (R01221, EC 1.4.1.27). Catalysed by glycine cleavage system P protein (glycine dehydrogenase): 109419637, 109623011; dihydrolipoyl dehydrogenase: 109426525; glycine cleavage system T protein (aminomethyltransferase): 109427059, 115261854, 115265558; glycine cleavage system H protein: 109399422, 115270021, ppl (115270022).

## Reaction sequence 3
(1) Octanoyl-[acp] => [Glycine cleavage system H]-N6-octanoyl-L-lysine. Octanoyl-[acp] + Glycine cleavage system H <=> [Glycine cleavage system H]-N6-octanoyl-L-lysine + Acyl-carrier protein (R12428, EC 2.3.1.181). Catalysed by lipoyl(octanoyl) transferase 2: Lipt2 (109414679).
(2) [Glycine cleavage system H]-N6-octanoyl-L-lysine => Dihydrolipoylprotein. [Glycine cleavage system H]-N6-octanoyl-L-lysine + [Fe-S] cluster scaffold protein carrying a [4Fe-4S]2+ cluster + 2 S-Adenosyl-L-methionine + 2 Reduced [2Fe-2S] ferredoxin + 8 H+ <=> Dihydrolipoylprotein + [Fe-S] cluster scaffold protein + 2 Hydrogen sulfide + 4 Fe2+ + 2 L-Methionine + 2 5'-Deoxyadenosine + 2 Oxidized [2Fe-2S] ferredoxin (R12424, EC 2.8.1.8). Catalysed by lipoyl synthase: Las (109401170).
(3) Dihydrolipoylprotein => Enzyme N6-(dihydrolipoyl)lysine. Dihydrolipoylprotein + Lipoyl-carrier protein E2 <=> Glycine cleavage system H + Enzyme N6-(dihydrolipoyl)lysine (R12432, EC 2.3.1.204). Catalysed by lipoyltransferase 1: Lipt1 (109433481).

## Reaction sequence 4
(1) Octanoyl-[acp] => [Lipoyl-carrier protein E2]-N6-octanoyl-L-lysine. Octanoyl-[acp] + Lipoyl-carrier protein E2 <=> [Lipoyl-carrier protein E2]-N6-octanoyl-L-lysine + Acyl-carrier protein (R12427, EC 2.3.1.181). Catalysed by lipoyltransferase 1: Lipt1.
(2) [Lipoyl-carrier protein E2]-N6-octanoyl-L-lysine => Enzyme N6-(dihydrolipoyl)lysine. [Lipoyl-carrier protein E2]-N6-octanoyl-L-lysine + [Fe-S] cluster scaffold protein carrying a [4Fe-4S]2+ cluster + 2 S-Adenosyl-L-methionine + 2 Reduced [2Fe-2S] ferredoxin + 8 H+ <=> Enzyme N6-(dihydrolipoyl)lysine + [Fe-S] cluster scaffold protein + 2 Hydrogen sulfide + 4 Fe2+ + 2 L-Methionine + 2 5'-Deoxyadenosine + 2 Oxidized [2Fe-2S] ferredoxin (R12423, EC 2.8.1.8). Catalysed by lipoyl synthase: Las.
(3) From the substrate of step 1: Octanoyl-[acp] => [Glycine cleavage system H]-N6-octanoyl-L-lysine. Reaction R12428 (Lipt2), as in step 1 of reaction sequence 3.
(4) [Glycine cleavage system H]-N6-octanoyl-L-lysine => Dihydrolipoylprotein. Reaction R12424 (Las), as in step 2 of reaction sequence 3.

## Further reactions
- Links Enzyme N6-(dihydrolipoyl)lysine + 2-Methylpropanoyl-CoA and [Dihydrolipoyllysine-residue (2-methylpropanoyl)transferase] S-(2-methylpropanoyl)dihydrolipoyllysine. 2-Methylpropanoyl-CoA + Enzyme N6-(dihydrolipoyl)lysine <=> CoA + [Dihydrolipoyllysine-residue (2-methylpropanoyl)transferase] S-(2-methylpropanoyl)dihydrolipoyllysine (R02662, EC 2.3.1.168). Catalysed by 2-oxoisovalerate dehydrogenase E2 component (dihydrolipoyl transacylase): Dbct (109405352), 115256367.
- Links Enzyme N6-(dihydrolipoyl)lysine + (S)-2-Methylbutanoyl-CoA and [Dihydrolipoyllysine-residue (2-methylpropanoyl)transferase] S-(2-methylbutanoyl)dihydrolipoyllysine. (S)-2-Methylbutanoyl-CoA + Enzyme N6-(dihydrolipoyl)lysine <=> CoA + [Dihydrolipoyllysine-residue (2-methylpropanoyl)transferase] S-(2-methylbutanoyl)dihydrolipoyllysine (R03174, EC 2.3.1.168). Catalysed by 2-oxoisovalerate dehydrogenase E2 component (dihydrolipoyl transacylase): Dbct, 115256367.
- Links Enzyme N6-(dihydrolipoyl)lysine + 3-Methylbutanoyl-CoA and [Dihydrolipoyllysine-residue (2-methylpropanoyl)transferase] S-(3-methylbutanoyl)dihydrolipoyllysine. 3-Methylbutanoyl-CoA + Enzyme N6-(dihydrolipoyl)lysine <=> CoA + [Dihydrolipoyllysine-residue (2-methylpropanoyl)transferase] S-(3-methylbutanoyl)dihydrolipoyllysine (R04097, EC 2.3.1.168). Catalysed by 2-oxoisovalerate dehydrogenase E2 component (dihydrolipoyl transacylase): Dbct, 115256367.
- 2-Oxoglutarate + Thiamin diphosphate => 3-Carboxy-1-hydroxypropyl-ThPP. 2-Oxoglutarate + Thiamin diphosphate <=> 3-Carboxy-1-hydroxypropyl-ThPP + CO2 (R00621, EC 1.2.4.2). Catalysed by 2-oxoglutarate dehydrogenase E1 component: 109426592.
- 3-Carboxy-1-hydroxypropyl-ThPP + Enzyme N6-(lipoyl)lysine <=> [Dihydrolipoyllysine-residue succinyltransferase] S-succinyldihydrolipoyllysine + Thiamin diphosphate (R03316, EC 1.2.4.2). Catalysed by 2-oxoglutarate dehydrogenase E1 component: 109426592.
- Links Thiamin diphosphate + 3-Methyl-2-oxobutanoic acid and 2-Methyl-1-hydroxypropyl-ThPP. 3-Methyl-2-oxobutanoic acid + Thiamin diphosphate <=> 2-Methyl-1-hydroxypropyl-ThPP + CO2 (R07599, EC 1.2.4.4). Catalysed by 2-oxoisovalerate dehydrogenase E1 component subunit alpha: BckdhA (109419256); 2-oxoisovalerate dehydrogenase E1 component subunit beta: BckdhB (109418091).
- Links 2-Methyl-1-hydroxypropyl-ThPP + Enzyme N6-(lipoyl)lysine and Thiamin diphosphate + [Dihydrolipoyllysine-residue (2-methylpropanoyl)transferase] S-(2-methylpropanoyl)dihydrolipoyllysine. 2-Methyl-1-hydroxypropyl-ThPP + Enzyme N6-(lipoyl)lysine <=> [Dihydrolipoyllysine-residue (2-methylpropanoyl)transferase] S-(2-methylpropanoyl)dihydrolipoyllysine + Thiamin diphosphate (R07600, EC 1.2.4.4). Catalysed by 2-oxoisovalerate dehydrogenase E1 component subunit alpha: BckdhA; 2-oxoisovalerate dehydrogenase E1 component subunit beta: BckdhB.
- Links Thiamin diphosphate + 4-Methyl-2-oxopentanoate and 3-Methyl-1-hydroxybutyl-ThPP. 4-Methyl-2-oxopentanoate + Thiamin diphosphate <=> 3-Methyl-1-hydroxybutyl-ThPP + CO2 (R07601, EC 1.2.4.4). Catalysed by 2-oxoisovalerate dehydrogenase E1 component subunit alpha: BckdhA; 2-oxoisovalerate dehydrogenase E1 component subunit beta: BckdhB.
- Links 3-Methyl-1-hydroxybutyl-ThPP + Enzyme N6-(lipoyl)lysine and Thiamin diphosphate + [Dihydrolipoyllysine-residue (2-methylpropanoyl)transferase] S-(3-methylbutanoyl)dihydrolipoyllysine. 3-Methyl-1-hydroxybutyl-ThPP + Enzyme N6-(lipoyl)lysine <=> [Dihydrolipoyllysine-residue (2-methylpropanoyl)transferase] S-(3-methylbutanoyl)dihydrolipoyllysine + Thiamin diphosphate (R07602, EC 1.2.4.4). Catalysed by 2-oxoisovalerate dehydrogenase E1 component subunit alpha: BckdhA; 2-oxoisovalerate dehydrogenase E1 component subunit beta: BckdhB.
- Links Thiamin diphosphate + (S)-3-Methyl-2-oxopentanoic acid and 2-Methyl-1-hydroxybutyl-ThPP. (S)-3-Methyl-2-oxopentanoic acid + Thiamin diphosphate <=> 2-Methyl-1-hydroxybutyl-ThPP + CO2 (R07603, EC 1.2.4.4). Catalysed by 2-oxoisovalerate dehydrogenase E1 component subunit alpha: BckdhA; 2-oxoisovalerate dehydrogenase E1 component subunit beta: BckdhB.
- Links 2-Methyl-1-hydroxybutyl-ThPP + Enzyme N6-(lipoyl)lysine and Thiamin diphosphate + [Dihydrolipoyllysine-residue (2-methylpropanoyl)transferase] S-(2-methylbutanoyl)dihydrolipoyllysine. 2-Methyl-1-hydroxybutyl-ThPP + Enzyme N6-(lipoyl)lysine <=> [Dihydrolipoyllysine-residue (2-methylpropanoyl)transferase] S-(2-methylbutanoyl)dihydrolipoyllysine + Thiamin diphosphate (R07604, EC 1.2.4.4). Catalysed by 2-oxoisovalerate dehydrogenase E1 component subunit alpha: BckdhA; 2-oxoisovalerate dehydrogenase E1 component subunit beta: BckdhB.
- Thiamin diphosphate + 2-Oxoadipate => 4-Carboxy-1-hydroxybutyryl-ThPP. 2-Oxoadipate + Thiamin diphosphate <=> 4-Carboxy-1-hydroxybutyryl-ThPP + CO2 (R13166, EC 1.2.4.-). Catalysed by 2-oxoadipate dehydrogenase E1 component: 109410155, 109427436.
- 4-Carboxy-1-hydroxybutyryl-ThPP + Enzyme N6-(lipoyl)lysine <=> [Dihydrolipoyllysine-residue succinyltransferase] S-glutaryldihydrolipoyllysine + Thiamin diphosphate (R13167, EC 1.2.4.-). Catalysed by 2-oxoadipate dehydrogenase E1 component: 109410155, 109427436.
- [Dihydrolipoyllysine-residue succinyltransferase] S-glutaryldihydrolipoyllysine => Enzyme N6-(dihydrolipoyl)lysine + Glutaryl-CoA. Glutaryl-CoA + Enzyme N6-(dihydrolipoyl)lysine <=> CoA + [Dihydrolipoyllysine-residue succinyltransferase] S-glutaryldihydrolipoyllysine (R02571, EC 2.3.1.61). Catalysed by 2-oxoglutarate dehydrogenase E2 component (dihydrolipoamide succinyltransferase): 109398975, 109425537.
- [Dihydrolipoyllysine-residue succinyltransferase] S-succinyldihydrolipoyllysine => Succinyl-CoA + Enzyme N6-(dihydrolipoyl)lysine. Succinyl-CoA + Enzyme N6-(dihydrolipoyl)lysine <=> CoA + [Dihydrolipoyllysine-residue succinyltransferase] S-succinyldihydrolipoyllysine (R02570, EC 2.3.1.61). Catalysed by 2-oxoglutarate dehydrogenase E2 component (dihydrolipoamide succinyltransferase): 109398975, 109425537.
- Lipoyl-AMP => Enzyme N6-(lipoyl)lysine. Lipoyl-AMP + Lipoyl-carrier protein E2 <=> Enzyme N6-(lipoyl)lysine + AMP (R12450). Catalysed by lipoyltransferase 1: Lipt1.

The pathway described above: Lipoic acid metabolism - Aedes albopictus (Asian tiger mosquito)
KEGG pathway aalb00785
Class: Metabolism > Metabolism of cofactors and vitamins

## Modules complete in this genome
- Glycine cleavage system (M00621)
- Pyruvate oxidation, pyruvate => acetyl-CoA (M00307)
- Lipoic acid biosynthesis, eukaryotes, octanoyl-ACP => dihydrolipoyl-H (M00882)
- Lipoic acid biosynthesis, animals and bacteria, octanoyl-ACP => dihydrolipoyl-H => dihydrolipoyl-E2 (M00883)
